EMBL GEMs Leptospira alexanderi serovar Manhao 3 str L 60: Lysine biosynthesis
Organism: Leptospira alexanderi serovar Manhao 3 str L 60
3 reactions and 1 gene.
The model file names no subsystems; reactions are grouped by the subsystem or pathway that their identifiers have in BiGG, VMH, KEGG or MetaCyc, so a group may be only a fragment of its pathway.

1. L-2,3,4,5-tetrahydrodipicolinate N2-acetyltransferase (THPAT), EC 2.3.1.89
   Acetyl-CoA + H2O + 2,3,4,5-Tetrahydrodipicolinate => CoA + N-Acetyl-L-2-amino-6-oxopimelate  (cytosol)

2. E N-acetyl-L,L-diaminopimelate aminotransferase (ADAPAT), EC 2.6.1.-
   L-Glutamate + N-Acetyl-L-2-amino-6-oxopimelate <=> 2-Oxoglutarate + N6-Acetyl-LL-2,6-diaminoheptanedioate  (cytosol)
   Genes: WP_010578129.1

3. N-acetyl-L,L-diaminopimelate deacetylase (DAPDA), EC 3.5.1.47
   H2O + N6-Acetyl-LL-2,6-diaminoheptanedioate <=> LL-2,6-Diaminoheptanedioate + Acetate  (cytosol)